Type V secretion system in Agarivorans gilvus WH0801

Genome GCF_001420915.1 (Gammaproteobacteria); 1 of 4 orthologous groups present.

- TamB, Autotransporter translocation and assembly protein TamB (COG2911): AR383_RS02770 (WP_055731750.1, 1243 aa)
Not found in this genome: FhaC (COG2831), Hia (COG5295), EstA (COG5571)
